Aspergillus wentii v1 (Aspwe1)

Carbohydrate-active enzymes of this genome, by CAZy family (JGI protein ids).
Taxonomy ID: 5066
Lineage: cellular organisms; Eukaryota; Opisthokonta; Fungi; Dikarya; Ascomycota; saccharomyceta; Pezizomycotina; leotiomyceta; Eurotiomycetes; Eurotiomycetidae; Eurotiales; Aspergillaceae; Aspergillus; Aspergillus subgen. Cremei
PMID: 28196534
Glycoside Hydrolases (GH) in 236 proteins; GlycosylTransferases (GT) in 111 proteins; Polysaccharide Lyases (PL) in 12 proteins; Carbohydrate Esterases (CE) in 23 proteins; Auxiliary Activitys (AA) in 67 proteins; Carbohydrate-Binding Modules (CBM) in 39 proteins

GH1 (3): 40104; 161048; 121098
GH2 (5): 33441; 45876; 119376; 52033; 112507
GH3 (16): 176038; 49331; 110370; 35560; 741353; 108100; 120280; 743375; 112004; 23552; 35955; 43807; 147070; 186118; 171384; 102583
GH5 (10): 41813; 29680; 68921; 167852; 104504; 164292; 593704; 119585; 165285; 48851
GH5+CBM1 (1): 119809
GH6 (1): 149425
GH7 (3): 588286; 39626; 111148
GH10 (4): 165629; 182798; 166286; 44378
GH11 (1): 39760
GH12 (3): 53944; 119134; 37383
GH13 (8): 31364; 42005; 116660; 116493; 65750; 171758; 28091; 34175
GH13+GH133 (1): 151359
GH13+GT5 (2): 118157; 124272
GH15 (4): 52801; 169761; 177074; 37849
GH15+CBM20 (2): 56069; 733785
GH16 (11): 43425; 740224; 95853; 105915; 453526; 116696; 42832; 41754; 478242; 120379; 39118
GH17 (5): 40608; 48175; 63491; 102180; 31875
GH18 (7): 364013; 601856; 30160; 115195; 169900; 42041; 37650
GH18+CBM18+GH18 (1): 157635
GH20 (1): 117318
GH20+CE16 (1): 52101
GH23 (1): 183944
GH24 (2): 27172; 39645
GH25 (2): 32265; 164167
GH27 (1): 42819
GH27+CBMnc (1): 43343
GH28 (12): 171376; 126763; 166906; 62801; 470508; 41827; 170590; 73775; 35890; 50075; 121701; 119811
GH29 (1): 109536
GH31 (10): 122311; 115566; 538993; 110472; 55174; 57913; 101185; 737628; 115139; 177562
GH32 (4): 119923; 185170; 103635; 135255
GH33 (1): 557061
GH35 (4): 40206; 170254; 111137; 153964
GH36 (2): 23139; 177396
GH37 (1): 33761
GH38 (1): 113488
GH43 (13): 28874; 41766; 37937; 121698; 118931; 122386; 174044; 23692; 121336; 49886; 81308; 642667; 32205
GH43+CBM91 (1): 126202
GH47 (6): 106866; 42326; 101200; 40122; 101654; 108231
GH49 (2): 45357; 39558
GH51 (3): 48969; 155983; 44615
GH53 (1): 50155
GH55 (4): 43359; 157603; 166332; 112263
GH62 (1): 110660
GH63 (1): 168321
GH65+CBMnc (2): 28578; 24005
GH71 (3): 109940; 701250; 603685
GH71+CBM24+CBM24+CBM24 (2): 50856; 122036
GH72 (3): 27118; 108792; 113807
GH72+CBM43 (3): 121651; 55169; 102072
GH75 (2): 158487; 34863
GH76 (8): 121000; 44695; 58178; 166330; 177439; 184171; 168175; 51974
GH78 (5): 734610; 106734; 105638; 169838; 137125
GH79 (4): 42666; 114341; 70321; 617099
GH81 (1): 379219
GH92 (3): 108183; 24815; 131128
GH93 (4): 46152; 171474; 167924; 43573
GH95 (1): 174050
GH105 (2): 53506; 114625
GH114 (1): 41944
GH115 (1): 26340
GH125 (1): 461033
GH128 (1): 120489
GH131 (1): 117646
GH132 (2): 102063; 109814
GH134 (1): 116569
GH135 (3): 41943; 110012; 114362
GH142 (1): 67294
GH154 (1): 50160
GH183 (1): 176165
GHnc (5): 191821; 34678; 44467; 155286; 187630
GT1 (11): 142191; 22579; 120055; 73120; 24922; 42591; 27371; 53926; 50163; 55693; 48374
GT2 (15): 112950; 501028; 58706; 406664; 104027; 41067; 114414; 40565; 41363; 119338; 666852; 189665; 136265; 117576; 101905
GT3 (1): 114713
GT4 (7): 173476; 104285; 43960; 171575; 475232; 50587; 170216
GT8 (7): 61545; 29413; 46424; 374537; 122416; 36077; 28836
GT15 (3): 446509; 38772; 159112
GT17 (1): 45377
GT20 (6): 53309; 99274; 111742; 38465; 110102; 173702
GT21 (1): 48249
GT22 (4): 51268; 166512; 47948; 235897
GT24 (1): 105616
GT31 (3): 106727; 168086; 101556
GT32 (3): 48705; 81873; 99219
GT33 (1): 101025
GT34 (2): 166723; 119066
GT35 (1): 740055
GT39 (3): 52473; 175186; 121485
GT41 (1): 49645
GT48 (1): 101227
GT50 (1): 113709
GT57 (2): 41965; 461471
GT58 (1): 107524
GT59 (1): 53842
GT62 (3): 23285; 107083; 52170
GT66 (1): 160911
GT69 (3): 27448; 121345; 120814
GT71 (6): 60083; 24391; 54598; 39691; 108348; 166908
GT76 (1): 178455
GT90 (4): 154177; 49630; 121624; 25280
GTnc (14): 52409; 28654; 37949; 174852; 75588; 39284; 22988; 55526; 110631; 36379; 281884; 164174; 42810; 25686
PL1 (5): 52110; 51779; 58732; 270838; 103940
PL3 (2): 59238; 23962
PL4 (3): 52750; 115745; 68167
PL26 (1): 31579
PL42 (1): 116380
CE1 (1): 42377
CE4 (3): 170674; 35918; 101017
CE5 (8): 172997; 77488; 115688; 181950; 122788; 698165; 121786; 144666
CE8 (2): 113375; 106426
CE9 (1): 30792
CE12 (2): 54838; 169961
CE16 (1): 112368
CEnc (2): 186337; 182797
AA1 (11): 102505; 114197; 734450; 27587; 120138; 36463; 110479; 51086; 45629; 114390; 153647
AA2 (3): 177613; 33541; 235979
AA3 (30): 114117; 122406; 747480; 176039; 51804; 56760; 137401; 31554; 160822; 170444; 114784; 140426; 693983; 167973; 51938; 169869; 27147; 38264; 39707; 55305; 69425; 41422; 33058; 52534; 110653; 119408; 38604; 46452; 115539; 48429
AA4 (2): 42410; 168015
AA6 (2): 49677; 144357
AA7 (1): 167054
AA8+AA3 (1): 28927
AA9 (8): 40416; 102370; 41269; 159216; 110443; 698223; 175837; 114704
AA11 (6): 699551; 63480; 50808; 42993; 188451; 111693
AA16 (1): 171825
CBM13 (1): 39665
CBM14 (1): 44799
CBM18 (1): 107897
CBM18+CBM18+GH18 (2): 738128; 108842
CBM18+CE4+CBM18 (1): 106779
CBM18+GH16 (2): 171288; 40644
CBM18+GH18 (2): 35657; 71875
CBM21 (1): 54675
CBM32+AA5 (1): 64258
CBM48 (2): 36095; 36849
CBM48+GH13 (1): 38749
CBM50 (3): 101265; 737166; 177630
CBM50+CBM50+CBM18+GH18 (1): 741488
CBM50+CBM50+CBM50 (1): 170511
CBM50+CBM50+CBM50+CBM50 (2): 140622; 35659
CBM63 (1): 48111
CBM87+CE18 (1): 29219
CBMnc (1): 171473